KIF1A: predicted functional interactions
Reactome functional interaction network. Organism: Homo sapiens.

KIF1A has a predicted functional interaction (classifier score) with KIF1B (0.97), KIF1C (0.94).